Carbohydrate-active enzymes of one genome, by CAZy family (locus or protein name [GenBank protein]).
Glycoside Hydrolases (GH) in 189 proteins; GlycosylTransferases (GT) in 55 proteins; Polysaccharide Lyases (PL) in 9 proteins; Carbohydrate Esterases (CE) in 15 proteins; Carbohydrate-Binding Modules (CBM) in 26 proteins

GH1 (1): OK025_19600 [WON93440.1]
GH2 (16): OK025_15925 [WON92729.1]; OK025_15655 (fragment) [WON92675.1]; OK025_14825 [WON92512.1]; OK025_16280 [WON92798.1]; OK025_15650 (fragment) [WON92674.1]; OK025_14230 [WON92396.1]; OK025_15120 [WON92569.1]; OK025_08530 [WON96442.1]; OK025_23965 [WON94288.1]; OK025_25340 [WON94554.1]; OK025_06205 [WON96003.1]; OK025_04580 [WON95691.1]; OK025_01715 [WON95143.1]; OK025_10370 [WON96795.1]; OK025_01710 [WON95142.1]; OK025_10325 [WON96786.1]
GH2+CBM32 (1): OK025_15815 [WON92707.1]
GH2+CBMnc (1): OK025_06360 [WON96029.1]
GH3 (6): OK025_15920 [WON92728.1]; OK025_09125 [WON96554.1]; OK025_04155 [WON95612.1]; OK025_22840 [WON94069.1]; OK025_25380 (BglX) [WON94562.1]; OK025_11720 [WON97049.1]
GH5+CBM13 (1): OK025_15335 [WON92612.1]
GH9 (1): OK025_09330 [WON96595.1]
GH10 (1): OK025_15430 [WON92631.1]
GH10+CBMnc+GH10 (1): OK025_15340 [WON92613.1]
GH13 (2): OK025_20480 (TreZ) [WON93612.1]; OK025_00640 [WON94935.1]
GH13+GH77 (1): OK025_20470 (TreY) [WON93610.1]
GH15 (1): OK025_19695 [WON93459.1]
GH16 (2): OK025_18120 [WON93158.1]; OK025_14210 [WON92392.1]
GH16+CBM16 (1): OK025_02615 [WON95319.1]
GH18 (1): OK025_12210 [WON97143.1]
GH18+CE4+GT2 (1): OK025_17280 [WON92993.1]
GH19 (1): OK025_26405 (fragment) [WON94754.1]
GH20 (7): OK025_15625 [WON92669.1]; OK025_06200 [WON96002.1]; OK025_07355 [WON96222.1]; OK025_02625 [WON95321.1]; OK025_04675 [WON95710.1]; OK025_04345 [WON95650.1]; OK025_06215 [WON96005.1]
GH23 (1): OK025_11320 [WON96974.1]
GH23+CBM50+CBM50 (1): OK025_11645 [WON97035.1]
GH25 (1): OK025_12485 [WON97194.1]
GH27 (2): OK025_02675 (fragment) [WON95331.1]; OK025_02670 (fragment) [WON95330.1]
GH28 (5): OK025_08730 [WON96479.1]; OK025_10335 (fragment) [WON96788.1]; OK025_10410 [WON96803.1]; OK025_10340 [WON96789.1]; OK025_10330 (fragment) [WON96787.1]
GH29 (20): OK025_14820 [WON92511.1]; OK025_13360 [WON92227.1]; OK025_15285 [WON92602.1]; OK025_16110 [WON92765.1]; OK025_15905 [WON92725.1]; OK025_15135 [WON92572.1]; OK025_06195 [WON96001.1]; OK025_22620 [WON94028.1]; OK025_05985 [WON95959.1]; OK025_00700 [WON94947.1]; OK025_00840 [WON94974.1]; OK025_22285 [WON93963.1]; OK025_12655 [WON97228.1]; OK025_04310 [WON95643.1]; OK025_25345 [WON94555.1]; OK025_01840 [WON95168.1]; OK025_04140 [WON95609.1]; OK025_01085 [WON97274.1]; OK025_00925 [WON94990.1]; OK025_00690 [WON94945.1]
GH29+CBM32 (1): OK025_09950 [WON96712.1]
GH30 (3): OK025_18720 [WON93274.1]; OK025_05905 [WON95943.1]; OK025_22435 [WON93991.1]
GH31 (3): OK025_13600 [WON92273.1]; OK025_24730 [WON97333.1]; OK025_23985 [WON94292.1]
GH31+CBM32 (1): OK025_13145 [WON92186.1]
GH32 (3): OK025_25570 [WON94599.1]; OK025_00735 [WON94954.1]; OK025_00740 [WON94955.1]
GH33 (2): OK025_02620 [WON95320.1]; OK025_04145 [WON95610.1]
GH35 (2): OK025_15810 [WON92706.1]; OK025_20790 [WON93671.1]
GH36 (2): OK025_13705 [WON92293.1]; OK025_13685 [WON92289.1]
GH43 (7): OK025_15435 [WON92632.1]; OK025_15935 [WON92731.1]; OK025_15415 [WON92628.1]; OK025_16290 [WON92800.1]; OK025_00790 [WON94965.1]; OK025_10315 [WON96784.1]; OK025_22760 [WON94055.1]
GH43+CBM32 (1): OK025_15255 [WON92596.1]
GH43+CBM6 (1): OK025_15405 [WON92626.1]
GH43+CBM61 (1): OK025_01555 [WON95111.1]
GH43+CBM91 (2): OK025_15820 [WON92708.1]; OK025_15400 [WON92625.1]
GH43+GH43 (3): OK025_15645 [WON92673.1]; OK025_19625 [WON93445.1]; OK025_10230 [WON96767.1]
GH51 (3): OK025_10305 [WON96782.1]; OK025_10220 [WON96765.1]; OK025_10225 [WON96766.1]
GH53 (1): OK025_15115 [WON92568.1]
GH55 (1): OK025_06355 [WON96028.1]
GH65 (1): OK025_00630 [WON94933.1]
GH67 (2): OK025_15440 (fragment) [WON92633.1]; OK025_15445 (fragment) [WON92634.1]
GH73 (1): OK025_07920 [WON96330.1]
GH73+CBM50 (1): OK025_07925 [WON96331.1]
GH76 (3): OK025_15080 [WON92561.1]; OK025_15085 [WON92562.1]; OK025_16230 [WON92789.1]
GH78 (2): OK025_18205 [WON93175.1]; OK025_01895 [WON95179.1]
GH88 (4): OK025_00705 [WON94948.1]; OK025_04190 [WON95619.1]; OK025_05245 [WON95816.1]; OK025_05270 [WON95821.1]
GH92 (10): OK025_17970 [WON93129.1]; OK025_15900 [WON92724.1]; OK025_25740 [WON94633.1]; OK025_25735 [WON94632.1]; OK025_00785 [WON94964.1]; OK025_05940 [WON95950.1]; OK025_05975 [WON95957.1]; OK025_04065 [WON95594.1]; OK025_05965 [WON95955.1]; OK025_25745 [WON94634.1]
GH95 (9): OK025_17920 [WON93119.1]; OK025_15395 [WON92624.1]; OK025_13700 [WON92292.1]; OK025_13715 [WON92295.1]; OK025_25335 [WON94553.1]; OK025_09955 [WON96713.1]; OK025_00780 [WON94963.1]; OK025_05275 [WON95822.1]; OK025_20800 [WON93673.1]
GH97 (2): OK025_15830 [WON92710.1]; OK025_26105 [WON94700.1]
GH105 (4): OK025_14110 [WON92372.1]; OK025_13595 [WON92272.1]; OK025_08725 [WON96478.1]; OK025_10365 [WON96794.1]
GH106 (1): OK025_10380 [WON96797.1]
GH109 (3): OK025_20785 [WON97323.1]; OK025_04690 [WON95713.1]; OK025_12560 [WON97209.1]
GH110 (1): OK025_20795 [WON93672.1]
GH115 (1): OK025_10310 [WON96783.1]
GH116 (1): OK025_15585 [WON92661.1]
GH117 (2): OK025_10405 [WON96802.1]; OK025_05720 [WON95907.1]
GH120 (1): OK025_15895 [WON92723.1]
GH123 (1): OK025_24700 [WON94431.1]
GH125 (1): OK025_17180 [WON92973.1]
GH130 (2): OK025_17305 [WON92998.1]; OK025_10090 [WON96740.1]
GH136+CBM96 (1): OK025_23495 [WON94197.1]
GH139 (1): OK025_15880 [WON92720.1]
GH142 (1): OK025_23465 [WON94191.1]
GH144 (2): OK025_12700 [WON97236.1]; OK025_25375 [WON94561.1]
GH146 (2): OK025_06440 [WON96045.1]; OK025_26100 [WON94699.1]
GH147 (1): OK025_15095 [WON92564.1]
GH154 (4): OK025_14115 [WON92373.1]; OK025_14125 [WON92375.1]; OK025_15910 [WON92726.1]; OK025_05250 [WON95817.1]
GH163 (2): OK025_06630 [WON96080.1]; OK025_19570 [WON93434.1]
GH171 (2): OK025_25775 [WON94640.1]; OK025_09310 [WON96591.1]
GH177 (1): OK025_18505 [WON93232.1]
GH195 (2): OK025_00775 [WON94962.1]; OK025_23445 [WON94187.1]
GT1 (1): OK025_23695 [WON94237.1]
GT2 (16): OK025_18155 [WON93165.1]; OK025_07105 [WON96174.1]; OK025_22045 [WON97325.1]; OK025_06645 [WON96083.1]; OK025_06555 [WON96068.1]; OK025_12790 [WON97252.1]; OK025_10955 [WON96906.1]; OK025_06575 [WON96070.1]; OK025_05040 [WON95777.1]; OK025_16970 [WON97315.1]; OK025_06520 [WON96061.1]; OK025_06570 [WON96069.1]; OK025_10990 [WON96913.1]; OK025_07305 [WON96213.1]; OK025_08945 [WON96518.1]; OK025_08935 [WON96516.1]
GT4 (17): OK025_16975 [WON92932.1]; OK025_17505 [WON93037.1]; OK025_17300 [WON92997.1]; OK025_17515 [WON93039.1]; OK025_03455 (BshA) [WON95475.1]; OK025_06980 (fragment) [WON96150.1]; OK025_10970 [WON96909.1]; OK025_11005 [WON96916.1]; OK025_06525 (fragment) [WON96062.1]; OK025_22515 [WON94007.1]; OK025_06530 (fragment) [WON96063.1]; OK025_10960 [WON96907.1]; OK025_10835 [WON96882.1]; OK025_06535 [WON96064.1]; OK025_07095 [WON96172.1]; OK025_06965 (fragment) [WON96147.1]; OK025_06960 [WON96146.1]
GT5 (2): OK025_10475 (fragment) [WON96816.1]; OK025_24720 [WON94435.1]
GT19 (1): OK025_16710 (LpxB) [WON92881.1]
GT20 (2): OK025_20500 (GgpS) [WON93616.1]; OK025_19700 [WON93460.1]
GT28 (1): OK025_02425 (MurG) [WON95284.1]
GT30 (1): OK025_05735 [WON95909.1]
GT32 (1): OK025_10995 [WON96914.1]
GT51 (4): OK025_16790 [WON92897.1]; OK025_10485 [WON96818.1]; OK025_09525 [WON96630.1]; OK025_03970 (MtgA) [WON95576.1]
GT101 (1): OK025_06540 [WON96065.1]
GT119 (2): OK025_12925 (RodA) [WON92148.1]; OK025_02430 [WON95285.1]
GTnc (5): OK025_06515 [WON96060.1]; OK025_10965 [WON96908.1]; OK025_11010 [WON96917.1]; OK025_03890 [WON95561.1]; OK025_08595 [WON96454.1]
PL6 (1): OK025_13620 [WON92277.1]
PL8 (1): OK025_04195 [WON95620.1]
PL10 (1): OK025_08720 (PelA) [WON96477.1]
PL11 (1): OK025_10345 [WON96790.1]
PL21 (1): OK025_25265 [WON94540.1]
PL33 (1): OK025_04185 [WON95618.1]
PL38 (2): OK025_18725 [WON93275.1]; OK025_25330 [WON94552.1]
PL42 (1): OK025_14120 [WON92374.1]
CE4 (1): OK025_22730 [WON94049.1]
CE6 (1): OK025_15330 [WON92611.1]
CE8 (1): OK025_08735 [WON96480.1]
CE9 (1): OK025_09255 (NagA) [WON96580.1]
CE11 (1): OK025_05780 [WON95918.1]
CE12 (4): OK025_08680 [WON96470.1]; OK025_10265 [WON96774.1]; OK025_10355 [WON96792.1]; OK025_10350 [WON96791.1]
CE14 (1): OK025_21620 (Bshb1) [WON93835.1]
CE20 (4): OK025_15410 [WON92627.1]; OK025_13710 [WON92294.1]; OK025_02635 [WON95323.1]; OK025_10320 [WON96785.1]
CBM32 (4): OK025_19110 [WON93349.1]; OK025_06295 [WON96016.1]; OK025_06305 [WON96018.1]; OK025_08555 [WON96447.1]
CBM48+GH13 (2): OK025_20475 (GlgX) [WON93611.1]; OK025_24725 (GlgB) [WON94436.1]
CBM50+CBM50 (1): OK025_16740 [WON92887.1]
CBM98+CBM48+GH13 (1): OK025_00660 [WON94939.1]
CBMnc (2): OK025_17925 [WON93120.1]; OK025_23395 [WON94178.1]

Together, these records describe Sphingobacterium sp. UGAL515B_05.